NAD biosynthesis I (from aspartate)

Organism: Escherichia coli Nissle 1917
Source: ECOL316435-WGSCyc 22.0 (computationally predicted pathway/genome database)

Steps:
1. L-aspartate + oxygen => H+ + α-iminosuccinate + hydrogen peroxide (EC 1.4.3.16; L-ASPARTATE-OXID-RXN)
   enzyme: L-aspartate oxidase, encoded by GNBM-546
2. α-iminosuccinate + dihydroxyacetone phosphate => quinolinate + 2 H2O + phosphate (EC 2.5.1.72; QUINOLINATE-SYNTHA-RXN)
   enzyme: Quinolinate synthetase, encoded by GNBM-1828
3. 5-phospho-α-D-ribose 1-diphosphate + quinolinate + 2 H+ => β-nicotinate D-ribonucleotide + diphosphate + CO2 (EC 2.4.2.19; QUINOPRIBOTRANS-RXN)
   enzyme: Quinolinate phosphoribosyltransferase [decarboxylating], encoded by GNBM-3753
4. β-nicotinate D-ribonucleotide + ATP + H+ => nicotinate adenine dinucleotide + diphosphate (EC 2.7.7.18; NICONUCADENYLYLTRAN-RXN)
   enzyme: Nicotinate-nucleotide adenylyltransferase, encoded by GNBM-1724
5. ammonia + ATP + nicotinate adenine dinucleotide => AMP + diphosphate + NAD+ (EC 6.3.1.5; NAD-SYNTH-NH3-RXN)
   enzyme: NAD synthetase, encoded by GNBM-773
6. ATP + nicotinate adenine dinucleotide + L-glutamine + H2O => H+ + L-glutamate + AMP + diphosphate + NAD+ (EC 6.3.5.1; NAD-SYNTH-GLN-RXN)
   no enzyme is linked to this step in the database
   follows step 4

Genes (5): GNBM-546, GNBM-1828, GNBM-3753, GNBM-1724, GNBM-773

Identifier: PYRIDNUCSYN-PWY
Synonyms: nicotinamide adenine dinucleotide biosynthesis
Pathway class: NAD Biosynthesis
Part of: aspartate superpathway
Evidence: computational
